CTP biosynthesis via de novo pathway in Erwinia tracheiphila

Class: Pyrimidine metabolism. Proteins placed by automatic annotation (unreviewed entries).

Sub-pathway: UDP from UMP (UMPK route)
Step 1 of 1: UMP kinase (EC 2.7.4.22). Genes: pyrH (SY86_22380, A0A0M2KDR2)
  UMP + ATP = UDP + ADP [RHEA:24400]

Sub-pathway: CTP from UDP
Step 2 of 2: CTP synthase (glutamine hydrolyzing) (EC 6.3.4.2). Genes: pyrG (SY86_07995, A0A0M2KDF9)
  UTP + L-glutamine + ATP + H2O = CTP + L-glutamate + ADP + phosphate + 2 H(+) [RHEA:26426]
  L-glutamine + H2O = L-glutamate + NH4(+) [RHEA:15889]
  UTP + NH4(+) + ATP = CTP + ADP + phosphate + 2 H(+) [RHEA:16597]
